Tricarboxylic acid cycle in Nocardioides daedukensis

Class: Carbohydrate metabolism. Proteins placed by automatic annotation (unreviewed entries).

Sub-pathway: (S)-malate from fumarate
Step 1 of 1: fumarate hydratase (EC 4.2.1.2). Genes: fumC (BJ980_001347, A0A7Y9UTJ8)
  (S)-malate = fumarate + H2O [RHEA:12460]

Sub-pathway: isocitrate from oxaloacetate
Step 1 of 2: citrate synthase (unknown stereospecificity) (EC 2.3.3.16); citrate (Si)-synthase (EC 2.3.3.1). Genes: BJ980_003033 (A0A7Y9S639)
  oxaloacetate + acetyl-CoA + H2O = citrate + CoA + H(+) [RHEA:16845]
Step 2 of 2: aconitate hydratase (EC 4.2.1.3). Genes: BJ980_000743 (A0A7Y9RX18)
  citrate = D-threo-isocitrate [RHEA:10336]

Sub-pathway: succinyl-CoA from 2-oxoglutarate (dehydrogenase route)
Step 1 of 1: dihydrolipoyllysine-residue succinyltransferase (EC 2.3.1.61); oxoglutarate dehydrogenase (succinyl-transferring) (EC 1.2.4.2). Genes: BJ980_003487 (A0A7Y9S6C0)
  N(6)-[(R)-dihydrolipoyl]-L-lysyl-[protein] + succinyl-CoA = N(6)-[(R)-S(8)-succinyldihydrolipoyl]-L-lysyl-[protein] + CoA [RHEA:15213]
  N(6)-[(R)-lipoyl]-L-lysyl-[protein] + 2-oxoglutarate + H(+) = N(6)-[(R)-S(8)-succinyldihydrolipoyl]-L-lysyl-[protein] + CO2 [RHEA:12188]

Sub-pathway: succinate from succinyl-CoA (ligase route)
Step 1 of 1: succinate--CoA ligase (ADP-forming) (EC 6.2.1.5); succinate--CoA ligase (GDP-forming) (EC 6.2.1.4). Genes: sucD (BJ980_003122, A0A7Y9S391), sucC (BJ980_003121, A0A7Y9S548)
  succinate + ATP + CoA = succinyl-CoA + ADP + phosphate [RHEA:17661]
  GTP + succinate + CoA = succinyl-CoA + GDP + phosphate [RHEA:22120]

Not placed at a step:
Other members. Genes: BJ980_001696 (A0A7Y9S291)
